L-arginine biosynthesis in Rahnella sikkimica

Class: Amino-acid biosynthesis. Proteins placed by automatic annotation (unreviewed entries).

Sub-pathway: L-ornithine from N(2)-acetyl-L-ornithine (linear)
Step 1 of 1: acetylornithine deacetylase (EC 3.5.1.16). Genes: argE (BV494_17495, A0A2L1UUK1)
  N(2)-acetyl-L-ornithine + H2O = L-ornithine + acetate [RHEA:15941]

Sub-pathway: N(2)-acetyl-L-ornithine from L-glutamate
Step 1 of 4: amino-acid N-acetyltransferase (EC 2.3.1.1). Genes: argA (BV494_21145, A0A2L1UWD8)
  L-glutamate + acetyl-CoA = N-acetyl-L-glutamate + CoA + H(+) [RHEA:24292]
Step 2 of 4: acetylglutamate kinase (EC 2.7.2.8). Genes: argB (BV494_17505, A0A2L1UUP4)
  N-acetyl-L-glutamate + ATP = N-acetyl-L-glutamyl 5-phosphate + ADP [RHEA:14629]
Step 3 of 4: N-acetyl-gamma-glutamyl-phosphate reductase (EC 1.2.1.38). Genes: argC (BV494_17500, A0A2L1UUI7)
  N-acetyl-L-glutamate 5-semialdehyde + phosphate + NADP(+) = N-acetyl-L-glutamyl 5-phosphate + NADPH + H(+) [RHEA:21588]
Step 4 of 4: acetylornithine transaminase (EC 2.6.1.11); succinyldiaminopimelate transaminase (EC 2.6.1.17). Genes: argD (BV494_03375, A0A2L1UM78), argD (BV494_15270, A0A2L1UTD5)
  N(2)-acetyl-L-ornithine + 2-oxoglutarate = N-acetyl-L-glutamate 5-semialdehyde + L-glutamate [RHEA:18049]
  N-succinyl-(2S,6S)-2,6-diaminopimelate + 2-oxoglutarate = (S)-2-succinylamino-6-oxoheptanedioate + L-glutamate [RHEA:11960]

Sub-pathway: carbamoyl phosphate from bicarbonate
Step 1 of 1: carbamoyl-phosphate synthase (glutamine-hydrolyzing) (EC 6.3.5.5). Genes: carA (BV494_13650, A0A2L1USJ2)
  hydrogencarbonate + L-glutamine + 2 ATP + H2O = carbamoyl phosphate + L-glutamate + 2 ADP + phosphate + 2 H(+) [RHEA:18633]
  L-glutamine + H2O = L-glutamate + NH4(+) [RHEA:15889]
Step 1 of 1: carbamoyl-phosphate synthase (glutamine-hydrolyzing) (EC 6.3.5.5); carbamoyl-phosphate synthase (ammonia) (EC 6.3.4.16). Genes: carB (BV494_13645, A0A2L1USJ9)
  hydrogencarbonate + L-glutamine + 2 ATP + H2O = carbamoyl phosphate + L-glutamate + 2 ADP + phosphate + 2 H(+) [RHEA:18633]
  hydrogencarbonate + NH4(+) + 2 ATP = carbamoyl phosphate + 2 ADP + phosphate + 2 H(+) [RHEA:18029]

Sub-pathway: L-arginine from L-ornithine and carbamoyl phosphate
Step 2 of 3: argininosuccinate synthase (EC 6.3.4.5). Genes: argG (BV494_20840, A0A2L1UW61)
  L-citrulline + L-aspartate + ATP = 2-(N(omega)-L-arginino)succinate + AMP + diphosphate + H(+) [RHEA:10932]
Step 3 of 3: argininosuccinate lyase (EC 4.3.2.1). Genes: argH (BV494_17510, A0A2L1UUX0)
  2-(N(omega)-L-arginino)succinate = fumarate + L-arginine [RHEA:24020]

Not placed at a step:
Other members. Genes: argR (BV494_14430, A0A2L1USZ1)
